Isoprenoid biosynthesis in Aliarcobacter butzleri RM4018

Genome GCF_000014025.1 (Campylobacterota); 9 of 18 orthologous groups present.

- GpsA, Glycerol-3-phosphate dehydrogenase (COG0240; EC 1.1.1.94): ABU_RS00145 (WP_012011947.1, 298 aa)
- LldD, Isopentenyl-diphosphate delta-isomerase (COG1304; EC 5.3.3.2): ABU_RS03630 (WP_012012490.1, 358 aa)
- Dxr, 1-deoxy-D-xylulose 5-phosphate reductoisomerase (COG0743; EC 1.1.1.267): ABU_RS00810 (WP_012012048.1, 355 aa)
- IspA, Geranylgeranyl pyrophosphate synthase (COG0142; EC 2.5.1.10): ABU_RS01930 (WP_012012215.1, 299 aa), ABU_RS02150 (WP_012012251.1, 286 aa)
- IspD, 2-C-methyl-D-erythritol 4-phosphate cytidylyltransferase (COG1211; EC 2.7.7.60): ABU_RS00635 (WP_012012023.1, 374 aa)
- IspE, 4-diphosphocytidyl-2-C-methyl-D-erythritol 2-phosphate synthase (COG1947; EC 2.7.1.148): ABU_RS10395 (WP_012147959.1, 254 aa)
- IspF, 2-C-methyl-D-erythritol 2,4-cyclodiphosphate synthase (COG0245; EC 4.6.1.12): ABU_RS00635 (WP_012012023.1, 374 aa)
- IspG, 4-hydroxy-3-methylbut-2-enyl diphosphate synthase IspG/GcpE (COG0821; EC 1.17.7.1;EC 1.17.7.3): ABU_RS03285 (WP_012012427.1, 353 aa)
- IspH, 4-Hydroxy-3-methylbut-2-enyl diphosphate reductase IspH (COG0761; EC 1.17.7.4): ABU_RS10235 (WP_004510937.1, 278 aa)
Not found in this genome: GlpA (COG0578), DAK1 (COG2376), GldA (COG0371), PksG (COG3425), HMG1 (COG1257), ERG12 (COG1577), ERG8 (COG3890), MVD1 (COG3407), Idi (COG1443)
